Organism: Arabidopsis halleri
Source: PlantRegMap
Method: promoter motif matches that lie in conserved elements or pass the FunTFBS conservation filter

Targets with a functional binding site (FunTFBS) (13):
Araha.13360s0001, Araha.23747s0002, Araha.66739s0004, Araha.1822s0005, Araha.23752s0008, Araha.7206s0008, Araha.10117s0003, Araha.1323s0017, Araha.33322s0003, Araha.3845s0010, Araha.36143s0003, Araha.7050s0006, Araha.14511s0003

Targets with a motif in a conserved element (230):
Araha.0049s0005, Araha.0049s0017, Araha.0105s0012, Araha.0201s0004, Araha.0297s0009, Araha.0297s0012, Araha.0299s0012, Araha.0323s0001, Araha.0395s0006, Araha.0568s0007, Araha.0632s0027, Araha.0656s0007, Araha.0783s0007, Araha.0890s0002, Araha.10072s0005, Araha.10079s0005, Araha.1020s0003, Araha.10283s0005, Araha.10286s0003, Araha.10294s0009, Araha.10294s0010, Araha.10294s0026, Araha.10424s0001, Araha.10584s0008, Araha.10736s0002,
Araha.1084s0037, Araha.1084s0043, Araha.1089s0009, Araha.10984s0005, Araha.11126s0008, Araha.11287s0004, Araha.11551s0022, Araha.11630s0015, Araha.11756s0205, Araha.11756s0300, Araha.11840s0004, Araha.11840s0005, Araha.12096s0004, Araha.12240s0002, Araha.12465s0002, Araha.12857s0002, Araha.12964s0003, Araha.12964s0005, Araha.1304s0006, Araha.13135s0004, Araha.13178s0017, Araha.13406s0006, Araha.13530s0003, Araha.13692s0021, Araha.1407s0006,
Araha.1415s0001, Araha.1420s0007, Araha.14411s0002, Araha.14419s0002, Araha.1448s0011, Araha.14574s0008, Araha.14656s0005, Araha.14723s0004, Araha.14782s0001, Araha.15123s0001, Araha.15627s0012, Araha.15726s0001, Araha.15870s0003, Araha.1612s0016, Araha.1612s0023, Araha.16357s0001, Araha.16488s0003, Araha.16574s0001, Araha.16574s0002, Araha.1682s0007, Araha.1682s0010, Araha.17390s0003, Araha.17420s0006, Araha.17897s0002, Araha.1790s0003,
Araha.1822s0004, Araha.18268s0005, Araha.18479s0014, Araha.18637s0004, Araha.1893s0005, Araha.1911s0001, Araha.19157s0011, Araha.19508s0004, Araha.1975s0002, Araha.20236s0002, Araha.20296s0003, Araha.20392s0009, Araha.20468s0010, Araha.20468s0011, Araha.20697s0003, Araha.2099s0004, Araha.21010s0012, Araha.21147s0011, Araha.2124s0005, Araha.21283s0006, Araha.21295s0002, Araha.21766s0001, Araha.21866s0003, Araha.2210s0014, Araha.2214s0002,
Araha.2214s0024, Araha.2249s0003, Araha.23368s0012, Araha.23368s0026, Araha.2389s0015, Araha.24076s0002, Araha.24377s0001, Araha.24952s0004, Araha.25089s0008, Araha.2521s0002, Araha.2561s0007, Araha.2594s0001, Araha.2594s0005, Araha.26860s0002, Araha.26927s0002, Araha.27194s0002, Araha.2722s0002, Araha.2754s0007, Araha.2759s0008, Araha.2792s0004, Araha.2816s0008, Araha.2817s0005, Araha.28187s0001, Araha.28487s0006, Araha.2888s0002,
Araha.29161s0004, Araha.30177s0007, Araha.30806s0001, Araha.3097s0009, Araha.3105s0032, Araha.3105s0041, Araha.3124s0005, Araha.32691s0008, Araha.32703s0004, Araha.3284s0022, Araha.3287s0001, Araha.3353s0002, Araha.3362s0036, Araha.3365s0009, Araha.3403s0006, Araha.3455s0007, Araha.35247s0002, Araha.35929s0001, Araha.3696s0018, Araha.3726s0004, Araha.37537s0004, Araha.37601s0008, Araha.38479s0001, Araha.3878s0002, Araha.38956s0004,
Araha.39620s0010, Araha.4051s0004, Araha.4056s0017, Araha.4066s0005, Araha.4066s0006, Araha.4138s0002, Araha.41812s0006, Araha.43003s0001, Araha.4309s0006, Araha.4309s0007, Araha.4414s0015, Araha.4414s0016, Araha.4433s0010, Araha.4507s0021, Araha.4647s0019, Araha.4706s0037, Araha.4747s0010, Araha.48675s0010, Araha.4881s0003, Araha.4885s0008, Araha.4940s0008, Araha.4956s0004, Araha.4968s0008, Araha.4978s0001, Araha.5004s0004,
Araha.5004s0006, Araha.5020s0002, Araha.5052s0008, Araha.5103s0002, Araha.5438s0009, Araha.5506s0002, Araha.5506s0003, Araha.5534s0013, Araha.5556s0002, Araha.5647s0003, Araha.57288s0004, Araha.5821s0011, Araha.5821s0012, Araha.5904s0006, Araha.6120s0002, Araha.6174s0031, Araha.6257s0012, Araha.6262s0013, Araha.63179s0001, Araha.6345s0007, Araha.6353s0006, Araha.6751s0002, Araha.6812s0001, Araha.6824s0003, Araha.7283s0009,
Araha.7369s0004, Araha.7389s0004, Araha.7399s0001, Araha.7402s0004, Araha.7505s0009, Araha.7517s0012, Araha.7517s0013, Araha.7517s0018, Araha.8148s0010, Araha.8269s0006, Araha.8557s0001, Araha.8755s0002, Araha.8755s0009, Araha.8755s0010, Araha.8789s0003, Araha.9027s0001, Araha.9065s0001, Araha.9089s0004, Araha.9103s0001, Araha.9128s0002, Araha.9206s0005, Araha.9436s0003, Araha.9513s0001, Araha.9513s0003, Araha.9554s0002,
Araha.9617s0003, Araha.9628s0001, Araha.9836s0005, Araha.9891s0003, Araha.9925s0012

Regulon: Araha.5006s0002 targets
